Phosphatidylethanolamine biosynthesis in Loxodonta africana

Class: Phospholipid metabolism. Proteins placed by automatic annotation (unreviewed entries).

Sub-pathway: phosphatidylethanolamine from CDP-diacylglycerol
Step 2 of 2: phosphatidylserine decarboxylase (EC 4.1.1.65). Genes: PISD (G3U0I9)
  a 1,2-diacyl-sn-glycero-3-phospho-L-serine + H(+) = a 1,2-diacyl-sn-glycero-3-phosphoethanolamine + CO2 [RHEA:20828]

Sub-pathway: phosphatidylethanolamine from ethanolamine
Step 2 of 3: ethanolamine-phosphate cytidylyltransferase (EC 2.7.7.14). Genes: ENSLAFG00000011423.2 (G3T7F8)
  phosphoethanolamine + CTP + H(+) = CDP-ethanolamine + diphosphate [RHEA:24592]
